N-acetylneuraminate degradation in Atribacter laminatus

Class: Amino-sugar metabolism. Proteins placed by automatic annotation (unreviewed entries).

Sub-pathway: D-fructose 6-phosphate from N-acetylneuraminate
Step 5 of 5: glucosamine-6-phosphate deaminase (EC 3.5.99.6). Genes: nagB_2 (RT761_02115, A0A7T1F3A6)
  alpha-D-glucosamine 6-phosphate + H2O = beta-D-fructose 6-phosphate + NH4(+) [RHEA:12172]
